Folate biosynthesis in Chitiniphilus shinanonensis DSM 23277
Subsystem of EMBL GEMs Chitiniphilus shinanonensis DSM 23277, a genome-scale metabolic model of Chitiniphilus shinanonensis DSM 23277. It holds 3 reactions and 2 genes.
The model file names no subsystems; reactions are grouped by the subsystem or pathway that their identifiers have in BiGG, VMH, KEGG or MetaCyc, so a group may be only a fragment of its pathway.

1. Dihydroneopterin aldolase (DHNPA_1)
   Dihydroneopterin => Glycolaldehyde + 2 Amino 4 hydroxy 6 hydroxymethyl 7 8 dihydropteridine  (cytosol)
   Genes: WP_018748980.1

2. Dihydropteroate synthase (DHPS)
   4-Aminobenzoate + 2 Amino 4 hydroxy 6 hydroxymethyl 7 8 dihydropteridine => Dihydropteroate + H2O  (cytosol)
   Genes: WP_018748758.1

3. PABB, EC 2.6.1.85
   Chorismate + Ammonium => 4-amino-4-deoxychorismate + H2O  (cytosol)

Genes: WP_018748980.1, WP_018748758.1